Organism: Calamus simplicifolius
Source: MapMan bin assignment (PLAZA 5.0)

Genes assigned to this bin (1):
- CALSI_Maker00001450

MapMan bin: RNA processing > organelle machinery > RNA modification > C-to-U RNA editing > PPR-type RNA editing factor activities > RNA editing factor (REME1)
Identifier: 16.11.3.3.4.23
Parent bin: RNA processing > organelle machinery > RNA modification > C-to-U RNA editing > PPR-type RNA editing factor activities
